IMP biosynthesis via salvage pathway in Microbacterium oleivorans

Class: Purine metabolism. Proteins placed by automatic annotation (unreviewed entries).

Sub-pathway: IMP from hypoxanthine
Step 1 of 1: hypoxanthine phosphoribosyltransferase (EC 2.4.2.8). Genes: BW34_01431 (A0A031FT06)
  GMP + diphosphate = guanine + 5-phospho-alpha-D-ribose 1-diphosphate [RHEA:25424]
  IMP + diphosphate = hypoxanthine + 5-phospho-alpha-D-ribose 1-diphosphate [RHEA:17973]
